S-adenosyl-L-methionine biosynthesis in Solitalea koreensis

Class: Amino-acid biosynthesis. Proteins placed by automatic annotation (unreviewed entries).

Sub-pathway: S-adenosyl-L-methionine from L-methionine
Step 1 of 1: methionine adenosyltransferase (EC 2.5.1.6). Genes: metK (SAMN06265350_103243, A0A521C5X9)
  L-methionine + ATP + H2O = S-adenosyl-L-methionine + phosphate + diphosphate [RHEA:21080]
